MapMan bin: Lipid metabolism > glycerolipid biosynthesis > phosphatidylethanolamine > mitochondrial phosphatidylserine decarboxylation pathway > phosphatidylserine-transfer-dependent route > UPS2-Mdm35 phospholipid transfer complex > component UPS2
Species: Malus domestica
Database: MapMan bin assignment (PLAZA 5.0)
Identifier: 5.2.4.3.1.1.1
Parent bin: Lipid metabolism > glycerolipid biosynthesis > phosphatidylethanolamine > mitochondrial phosphatidylserine decarboxylation pathway > phosphatidylserine-transfer-dependent route > UPS2-Mdm35 phospholipid transfer complex

Genes assigned to this bin (2):
- MD03G1024000
- MD11G1028900
